L-leucine biosynthesis in Guillardia theta CCMP2712

Class: Amino-acid biosynthesis. Proteins placed by automatic annotation (unreviewed entries).

Sub-pathway: L-leucine from 3-methyl-2-oxobutanoate
Step 2 of 4: 3-isopropylmalate dehydratase (EC 4.2.1.33). Genes: GUITHDRAFT_92507 (L1JUB8)
  (2R,3S)-3-isopropylmalate = (2S)-2-isopropylmalate [RHEA:32287]
Step 3 of 4: 3-isopropylmalate dehydrogenase (EC 1.1.1.85). Genes: GUITHDRAFT_158188 (L1J0S9)
  (2R,3S)-3-isopropylmalate + NAD(+) = 4-methyl-2-oxopentanoate + CO2 + NADH [RHEA:32271]

Not placed at a step:
Other members. Genes: GUITHDRAFT_192467 (L1ICZ8)
